AGORA2 Lactobacillus brevis KB290: Sulfur metabolism
Organism: Lactobacillus brevis KB290
5 reactions and 9 genes.
Reactions are grouped by the subsystem they have in other AGORA2 strains.

reaction | equation | compartment | EC | gene rule | PMID
H2O2OR: thiol-containing-reductant:hydroperoxide oxidoreductase | 2 Aryl thiol + Hydroperoxide ⇌ H2O + alcohol + Oxidized thiol-containing reductant (R-S-S-R) | cytoplasm | - | WP_011666894.1 | -
MESAAOR: 2-mercaptoethanesulfonate,acetoacetate:NADP+ oxidoreductase | Acetoacetate + Coenzyme M + NADP+ ⇌ CO2 + NADPH + 2-(2-Oxopropylthio)ethanesulfonate | cytoplasm | - | WP_051053396.1 | -
TGAAGST: 3-Phosphoadenylylsulfate:triglucosyl-1-O-alkyl-2-O-acylglycerol 6-sulfotransferase | alpha-D-Glucosyl-1,6-alpha-D-glucosyl-1,6-alpha-D-glucosyl-1,3-1-O- alkyl-2-O-acylglycerol + Phosphoadenosine phosphosulfate ⇌ 6-Sulfo-alpha-D-glucosyl-1,6-alpha-D-glucosyl-1,6-alpha-D-glucosyl- 1,3-1-O-alkyl-2-O-acylglycerol + H+ + adenosine 3,5-bismonophosphate(4-) | cytoplasm | - | WP_041816006.1 or WP_011667194.1 | -
TRDRr: Thioredoxin reductase (EC 1.8.1.9) | H+ + NADPH + Oxidized thioredoxin ⇌ NADP+ + Reduced thioredoxin | cytoplasm | 1.8.1.9 | LVISKB_RS03215 or LVISKB_RS09075 | -
TSULST: Thiosulfate thiol sulfurtransferase | 2 Reduced glutathione + thiosulfate(2-) ⇌ Oxidized glutathione + Hydrogen sulfide + Sulfite | cytoplasm | - | WP_041815866.1 or DQN51_RS07150 or LVISKB_RS06845 | -

Genes: WP_011666894.1, WP_051053396.1, WP_041816006.1, WP_011667194.1, LVISKB_RS03215, LVISKB_RS09075, WP_041815866.1, DQN51_RS07150, LVISKB_RS06845